# Protein homeostasis > protein quality control > ER Quality Control (ERQC) machinery > BiP chaperone system > ERdj3B-BiP-SDF2 chaperone complex > co-chaperone component ERdj3a

Organism: Amborella trichopoda
Source: MapMan bin assignment (PLAZA 5.0)

Genes assigned to this bin (1):
- ATR0706G028

Identifier: 19.1.1.2.1.2
Parent bin: Protein homeostasis > protein quality control > ER Quality Control (ERQC) machinery > BiP chaperone system > ERdj3B-BiP-SDF2 chaperone complex
